Galactose metabolism in Paeniclostridium sordellii UMC178
Subsystem of AGORA2 Paeniclostridium sordellii UMC178, a genome-scale metabolic model of Paeniclostridium sordellii UMC178, version 2.01. It holds 6 reactions and 10 genes.
Reactions are grouped by the subsystem they have in other AGORA2 strains.

1. UTP-Glucose-1-Phosphate Uridylyltransferase (GALU), EC 2.7.7.9
   D-Glucose 1-phosphate + proton + UTP ⇌ Diphosphate + UDPglucose  (cytoplasm)
   Genes: Paeniclostridium_sordellii_UMC178__.RAST.CDS.2234 or Paeniclostridium_sordellii_UMC178__.RAST.CDS.1911 or Paeniclostridium_sordellii_UMC178__.RAST.CDS.1959 or Paeniclostridium_sordellii_UMC178__.RAST.CDS.1947

2. UDPglucose 4-Epimerase (UDPG4E), EC 5.1.3.2
   UDPglucose ⇌ UDP-D-galactose(2-)  (cytoplasm)
   Genes: Paeniclostridium_sordellii_UMC178__.RAST.CDS.2233

3. Galactose-1-Phosphate Uridylyltransferase (GALT), EC 2.7.7.10, 2.7.7.64
   D-galactopyranose 1-phosphate + proton + UTP ⇌ Diphosphate + UDP-D-galactose(2-)  (cytoplasm)
   Genes: Paeniclostridium_sordellii_UMC178__.RAST.CDS.1632 or Paeniclostridium_sordellii_UMC178__.RAST.CDS.2294

4. b-galactosidase (LACZ), EC 3.2.1.23
   Water + Lactose → D-Galactose + D-glucose  (cytoplasm)
   Genes: Paeniclostridium_sordellii_UMC178__.RAST.CDS.728

5. Galactokinase (GALK), EC 2.7.1.6
   ATP + D-Galactose → ADP + D-galactopyranose 1-phosphate + proton  (cytoplasm)
   Genes: Paeniclostridium_sordellii_UMC178__.RAST.CDS.1633

6. Tagatose-bisphosphate aldolase (TGBPA), EC 4.1.2.40
   D-Tagatose 1,6-biphosphate ⇌ Dihydroxyacetone phosphate + Glyceraldehyde 3-phosphate  (cytoplasm)
   Genes: Paeniclostridium_sordellii_UMC178__.RAST.CDS.973